# Shigella sonnei FDAARGOS_715

Carbohydrate-active enzymes of this genome, by CAZy family (locus or protein name [GenBank protein]).
Taxonomy ID: 624
Lineage: cellular organisms; Bacteria; Pseudomonadati; Pseudomonadota; Gammaproteobacteria; Enterobacterales; Enterobacteriaceae; Shigella
Glycoside Hydrolases (GH) in 40 proteins; GlycosylTransferases (GT) in 36 proteins; Carbohydrate Esterases (CE) in 4 proteins; Carbohydrate-Binding Modules (CBM) in 8 proteins

GH1 (4): FOC23_13145 (fragment) [QGR51381.1]; FOC23_08665 [QGR50637.1]; FOC23_25105 [QGR53325.1]; FOC23_07660 (AscB) [QGR53425.1]
GH2 (1): FOC23_24830 (UidA) [QGR53287.1]
GH3 (2): FOC23_04165 (BglX) [QGR49895.1]; FOC23_22605 (NagZ) [QGR52926.1]
GH4 (2): FOC23_24200 [QGR53184.1]; FOC23_15145 (MelA) [QGR51703.1]
GH8 (1): FOC23_12900 (BcsZ) [QGR51340.1]
GH13 (2): FOC23_03080 (AmyA) [QGR49725.1]; FOC23_16125 (TreC) [QGR51860.1]
GH23 (5): FOC23_00860 (IpgF) [QGR49396.1]; FOC23_06560 (MltF) [QGR50301.1]; FOC23_09650 (MltC) [QGR50792.1]; FOC23_22930 (EmtA) [QGR52982.1]; FOC23_16825 (SltY) [QGR51963.1]
GH23+CBM50+CBM50 (1): FOC23_18010 (MltD) [QGR52157.1]
GH24 (3): FOC23_05480 [QGR50115.1]; FOC23_20535 [QGR52576.1]; FOC23_07275 [QGR50411.1]
GH25 (1): FOC23_03970 [QGR49867.1]
GH31 (1): FOC23_20905 [QGR52641.1]
GH32 (1): FOC23_05600 [QGR50133.1]
GH37 (1): FOC23_11350 (TreF) [QGR51084.1]
GH38 (3): FOC23_23505 (fragment) [QGR53067.1]; FOC23_20240 (MngB) [QGR52530.1]; FOC23_23500 (fragment) [QGR53066.1]
GH63 (1): FOC23_09040 [QGR50696.1]
GH65 (1): FOC23_02085 (YcjT) [QGR49573.1]
GH73 (1): FOC23_22480 (FlgJ) [QGR52902.1]
GH77 (1): FOC23_11250 (MalQ) [QGR51070.1]
GH102 (1): FOC23_08225 (MltA) [QGR50567.1]
GH103 (1): FOC23_07585 (MltB) [QGR50456.1]
GH186 (2): FOC23_22280 (MdoG) [QGR53513.1]; FOC23_01660 [QGR49515.1]
GHnc (1): FOC23_22555 (YceG) [QGR52916.1]
GT2 (8): FOC23_22285 (MdoH) [QGR52868.1]; FOC23_04840 (ArnC) [QGR50003.1]; FOC23_03765 (WcaA) [QGR49833.1]; FOC23_03745 (WcaE) [QGR49829.1]; FOC23_12470 [QGR51263.1]; FOC23_00285 [QGR49326.1]; FOC23_12890 (BcsA) [QGR51338.1]; FOC23_12505 [QGR51270.1]
GT4 (3): FOC23_00030 (CapU) [QGR49296.1]; FOC23_12440 [QGR51257.1]; FOC23_03720 (WcaI) [QGR49824.1]
GT5 (1): FOC23_11830 (GlgA) [QGR51167.1]
GT8 (3): FOC23_12465 [QGR51262.1]; FOC23_12455 [QGR51260.1]; FOC23_12450 (WaaO) [QGR51259.1]
GT9 (3): FOC23_12480 (RfaC) [QGR51265.1]; FOC23_12435 (RfaQ) [QGR51256.1]; FOC23_12485 (RfaF) [QGR51266.1]
GT19 (1): FOC23_17855 (LpxB) [QGR52133.1]
GT20 (1): FOC23_23120 (OtsA) [QGR53012.1]
GT26 (1): FOC23_13430 (RffM) [QGR51426.1]
GT28 (1): FOC23_17365 (MurG) [QGR52048.1]
GT30 (1): FOC23_12430 [QGR51255.1]
GT35 (2): FOC23_11255 (MalP) [QGR51071.1]; FOC23_11835 [QGR51168.1]
GT51 (4): FOC23_11140 (MrcA) [QGR51052.1]; FOC23_06360 (PbpC) [QGR50266.1]; FOC23_17680 (MrcB) [QGR53493.1]; FOC23_10270 (MtgA) [QGR50899.1]
GT56 (1): FOC23_13420 (RffT) [QGR51424.1]
GT83 (1): FOC23_04855 (ArnT) [QGR50006.1]
GT119 (2): FOC23_17360 (FtsW) [QGR52047.1]; FOC23_19770 (MrdB) [QGR52454.1]
GT120 (1): FOC23_13425 (WzyE) [QGR51425.1]
GT121 (1): FOC23_12475 [QGR51264.1]
GTnc (1): FOC23_03755 (WcaC) [QGR49831.1]
CE8 (1): FOC23_20615 [QGR52588.1]
CE9 (1): FOC23_19970 (NagA) [QGR52485.1]
CE11 (1): FOC23_17395 (LpxC) [QGR52054.1]
CEnc (1): FOC23_16395 [QGR51900.1]
CBM34+GH13 (1): FOC23_18730 (MalZ) [QGR52276.1]
CBM48+GH13 (2): FOC23_11815 (GlgB) [QGR51164.1]; FOC23_11820 (GlgX) [QGR51165.1]
CBM50 (4): FOC23_07405 (KbP) [QGR50426.1]; FOC23_08465 [QGR50603.1]; FOC23_23480 (MepM) [QGR53064.1]; FOC23_07820 (NlpD) [QGR50496.1]